Vitamin B6 metabolism - Selenomonas sp. oral taxon 920
KEGG pathway selt00750
Organism: Selenomonas sp. oral taxon 920 (Prokaryotes > Bacteria > other Bacillota > Selenomonas)
The steps and any description are KEGG's general ones. This genome's genes are matched to them by orthology.
Class: Metabolism > Metabolism of cofactors and vitamins

## Reactions
- 2-Oxo-3-hydroxy-4-phosphobutanoate <=> O-Phospho-4-hydroxy-L-threonine. O-Phospho-4-hydroxy-L-threonine + 2-Oxoglutarate <=> 2-Oxo-3-hydroxy-4-phosphobutanoate + L-Glutamate (R05085, EC 2.6.1.52). Catalysed by phosphoserine aminotransferase: BCS37_10595.
- O-Phospho-4-hydroxy-L-threonine => 4-Hydroxy-L-threonine. O-Phospho-4-hydroxy-L-threonine + H2O <=> 4-Hydroxy-L-threonine + Orthophosphate (R05086, EC 4.2.3.1). Catalysed by threonine synthase: BCS37_00385, BCS37_02770.
- Pyridoxine <=> Pyridoxal. Pyridoxine + NADP+ <=> Pyridoxal + NADPH + H+ (R01708, EC 1.1.1.65). Catalysed by pyridoxine 4-dehydrogenase: BCS37_06970.
- Pyridoxal => Pyridoxal phosphate. ATP + Pyridoxal <=> ADP + Pyridoxal phosphate (R00174, EC 2.7.1.35). Catalysed by pyridoxine kinase: BCS37_07295.
- Pyridoxine => Pyridoxine phosphate. ATP + Pyridoxine <=> ADP + Pyridoxine phosphate (R01909, EC 2.7.1.35). Catalysed by pyridoxine kinase: BCS37_07295.
- Pyridoxamine => Pyridoxamine phosphate. ATP + Pyridoxamine <=> ADP + Pyridoxamine phosphate (R02493, EC 2.7.1.35). Catalysed by pyridoxine kinase: BCS37_07295.

## Compounds on the reference map, across all species
Pyridoxal phosphate; L-Glutamine; D-Ribose 5-phosphate; D-Glyceraldehyde 3-phosphate; Succinate semialdehyde; Pyridoxal; Glycolaldehyde; D-Erythrose 4-phosphate; Pyridoxine; Pyridoxamine; Pyridoxine phosphate; Pyridoxamine phosphate; 4-Pyridoxate; 4-Pyridoxolactone; 2-(Acetamidomethylene)succinate; 3-Hydroxy-2-methylpyridine-5-carboxylate; 4-Phospho-D-erythronate; 2-(Hydroxymethyl)-4-oxobutanoate; 3-Hydroxy-2-methylpyridine-4,5-dicarboxylate; 2-(Hydroxymethyl)-3-(acetamidomethylene)succinate; 3-Hydroxy-4-hydroxymethyl-2-methylpyridine-5-carboxylate; 2-Methyl-3-hydroxy-5-formylpyridine-4-carboxylate; Isopyridoxal; 5-Pyridoxolactone; 2-Oxo-3-hydroxy-4-phosphobutanoate; O-Phospho-4-hydroxy-L-threonine; 4-Hydroxy-L-threonine; 2-Amino-3-oxo-4-phosphonooxybutyrate; 3-Amino-2-oxopropyl phosphate

## Related pathways
- Glycolysis / Gluconeogenesis; Pentose phosphate pathway; Glyoxylate and dicarboxylate metabolism; Butanoate metabolism; Thiamine metabolism
